14 > 6 > 8 > 2
Solanum tuberosum, MapMan bin assignment (Mercator4 v7, UniTato)

Identifier: 14.6.8.2
Parent bin: RNA biosynthesis > transcriptional co-regulation > JAZ-TPR transcriptional repressor complexes

Genes assigned to this bin (5):
Soltu.DM.01G039780, Soltu.DM.03G030810, Soltu.DM.03G031570, Soltu.DM.07G003470, Soltu.DM.08G021760
